Pyridoxal 5'-phosphate salvage pathway

Organism: Lactuca sativa
Source: Plant Reactome R-LSA-1119534; GO: pyridoxal 5'-phosphate salvage (GO:0009443)

Inferred computationally, by protein orthology, from the curated rice pathway; names of forms and residue numbers follow that pathway's proteins.

Parent pathway: Cofactor biosyntheses

Steps, following the curated links (steps without a link are placed after those that make their inputs):

(1) ATP+pyridoxamine->ADP+pyridoxamine 5'-phosphate
Reaction: ATP + PXA => PXAP + ADP
Location: cytosol
Catalysed by: Homologues of pyridoxal kinase (LOC_OS12G40830.1), pyridoxal kinase activity (EC 2.7.1.35)
Where:
  PXA = pyridoxamine
  PXAP = pyridoxamine 5'-phosphate
  Homologues of pyridoxal kinase (LOC_OS12G40830.1) = any of gene-LSAT_0X4201, gene-LSAT_4X154720
Leads to: step 2

(2) Pyridoxamine-phosphate oxidase
Reaction: PXAP + H2O + O2 => H2O2 + NH3 + PXLP
Location: cytosol
Catalysed by: pyridoxal 5'-phosphate synthase, pyridoxamine phosphate oxidase activity (EC 1.4.3.5)
Where:
  PXLP = pyridoxal 5'-phosphate(2-)
  pyridoxal 5'-phosphate synthase = any of gene-LSAT_4X30860, Homologues of pyridoxamine 5'-phosphate oxidase family protein (LOC_OS02G05500.1), gene-LSAT_1X2401
  Homologues of pyridoxamine 5'-phosphate oxidase family protein (LOC_OS02G05500.1) = any of gene-LSAT_5X137321, gene-LSAT_1X39481, gene-LSAT_8X80840

(3) pyridoxal 5'-phosphate synthase
Reaction: PDXP + O2 => H2O2 + PXLP
Location: cytosol
Catalysed by: pyridoxal 5'-phosphate synthase, pyridoxamine phosphate oxidase activity (EC 1.4.3.5)
Where:
  PDXP = pyridoxine 5'-phosphate

(4) Pyridoxal kinase
Reaction: ATP + PXL => ADP + PXLP
Location: cytosol
Catalysed by: Homologues of pyridoxal kinase (LOC_OS12G40830.1), pyridoxal kinase activity (EC 2.7.1.35)
Where:
  PXL = pyridoxal

Members (7): gene-LSAT_0X4201, gene-LSAT_1X2401, gene-LSAT_1X39481, gene-LSAT_4X154720, gene-LSAT_4X30860, gene-LSAT_5X137321, gene-LSAT_8X80840